# Srms
Organism: Mus musculus (translated from human by orthology)
Modification: phosphorylation

Substrates and sites (the sources may list a subunit or partner of the modifying enzyme):
Fkbp5: Tyr54 [PhosphoSite, SIGNOR, Sparser; PMID 34077419]
Ptk6: Tyr447 [PhosphoSite, Reactome]